Phospholipid metabolism in Avibacterium avium

Class: Lipid metabolism. Proteins placed by automatic annotation (unreviewed entries).

Member: acyl phosphate:glycerol-3-phosphate acyltransferase (EC 2.3.1.275). Genes: plsY (NCTC11297_00631, A0A379APW5)
  an acyl phosphate + sn-glycerol 3-phosphate = a 1-acyl-sn-glycero-3-phosphate + phosphate [RHEA:34075]
Member: phosphate acyltransferase (EC 2.3.1.274). Genes: plsX (NCTC11297_00219, A0A379ANG8)
  a fatty acyl-[ACP] + phosphate = an acyl phosphate + holo-[ACP] [RHEA:42292]
